Hyaluronan biosynthesis in Acanthisitta chloris

Class: Glycan biosynthesis. Proteins placed by automatic annotation (unreviewed entries).

Member: hyaluronan synthase (EC 2.4.1.212). Genes: N310_00643 (A0A091MHB6)
  [hyaluronan](n) + UDP-N-acetyl-alpha-D-glucosamine = N-acetyl-beta-D-glucosaminyl-(1->4)-[hyaluronan](n) + UDP + H(+) [RHEA:20465]
  N-acetyl-beta-D-glucosaminyl-(1->4)-[hyaluronan](n) + UDP-alpha-D-glucuronate = [hyaluronan](n+1) + UDP + H(+) [RHEA:12528]
